Pathway: Citrate cycle (TCA cycle) - Vibrio scophthalmi
KEGG pathway vsc00020
Organism: Vibrio scophthalmi (Prokaryotes > Bacteria > other Gammaproteobacteria > Vibrio)
Genes are placed on KEGG's reference pathway by orthology. The organism may not use every step.
Class: Metabolism > Carbohydrate metabolism

The citrate cycle (TCA cycle, Krebs cycle) is an important aerobic pathway for the final steps of the oxidation of carbohydrates and fatty acids. The cycle starts with acetyl-CoA, the activated form of acetate, derived from glycolysis and pyruvate oxidation for carbohydrates and from beta oxidation of fatty acids. The two-carbon acetyl group in acetyl-CoA is transferred to the four-carbon compound of oxaloacetate to form the six-carbon compound of citrate. In a series of reactions two carbons in citrate are oxidized to CO2 and the reaction pathway supplies NADH for use in the oxidative phosphorylation and other metabolic processes. The pathway also supplies important precursor metabolites including 2-oxoglutarate. At the end of the cycle the remaining four-carbon part is transformed back to oxaloacetate. According to the genome sequence data, many organisms seem to lack genes for the full cycle, but contain genes for specific segments.

Citrate cycle (TCA cycle, Krebs cycle) (module M00009, complete in this genome)
(1) Acetyl-CoA + Oxaloacetate <=> Citrate. Citrate + CoA <=> Acetyl-CoA + H2O + Oxaloacetate (R00351, EC 2.3.3.1, 2.3.3.5). Catalysed by citrate synthase: gltA (VSVS12_02370); 2-methylcitrate synthase: prpC (VSVS12_03133).
(2) Citrate <=> Isocitrate. Citrate <=> cis-Aconitate + H2O (R01325, EC 4.2.1.3). Catalysed by aconitate hydratase 2 / 2-methylisocitrate dehydratase: acnB (VSVS12_00688). Then: Isocitrate <=> cis-Aconitate + H2O (R01900, EC 4.2.1.3). Catalysed by aconitate hydratase 2 / 2-methylisocitrate dehydratase: acnB. Alternatively: Citrate <=> Isocitrate (R01324, EC 4.2.1.3). Catalysed by aconitate hydratase 2 / 2-methylisocitrate dehydratase: acnB.
(3) Isocitrate => 2-Oxoglutarate. Isocitrate + NADP+ <=> Oxalosuccinate + NADPH + H+ (R01899, EC 1.1.1.42). Catalysed by isocitrate dehydrogenase: idh1 (VSVS12_02168). Then: Oxalosuccinate <=> 2-Oxoglutarate + CO2 (R00268, EC 1.1.1.42). Catalysed by isocitrate dehydrogenase: idh1. Alternatively: Isocitrate + NADP+ <=> 2-Oxoglutarate + CO2 + NADPH + H+ (R00267, EC 1.1.1.42). Catalysed by isocitrate dehydrogenase: idh1.
(4) 2-Oxoglutarate + Enzyme N6-(lipoyl)lysine => [Dihydrolipoyllysine-residue succinyltransferase] S-succinyldihydrolipoyllysine. 2-Oxoglutarate + Thiamin diphosphate <=> 3-Carboxy-1-hydroxypropyl-ThPP + CO2 (R00621, EC 1.2.4.2). Catalysed by 2-oxoglutarate dehydrogenase E1 component: ogdH (VSVS12_02365). Then: 3-Carboxy-1-hydroxypropyl-ThPP + Enzyme N6-(lipoyl)lysine <=> [Dihydrolipoyllysine-residue succinyltransferase] S-succinyldihydrolipoyllysine + Thiamin diphosphate (R03316, EC 1.2.4.2). Catalysed by 2-oxoglutarate dehydrogenase E1 component: ogdH. Alternatively: 2-Oxoglutarate + Enzyme N6-(lipoyl)lysine <=> [Dihydrolipoyllysine-residue succinyltransferase] S-succinyldihydrolipoyllysine + CO2 (R01700, EC 1.2.4.2). Catalysed by 2-oxoglutarate dehydrogenase E1 component: ogdH.
(5) [Dihydrolipoyllysine-residue succinyltransferase] S-succinyldihydrolipoyllysine <=> Succinyl-CoA + Enzyme N6-(dihydrolipoyl)lysine. Succinyl-CoA + Enzyme N6-(dihydrolipoyl)lysine <=> CoA + [Dihydrolipoyllysine-residue succinyltransferase] S-succinyldihydrolipoyllysine (R02570, EC 2.3.1.61). Catalysed by 2-oxoglutarate dehydrogenase E2 component (dihydrolipoamide succinyltransferase): dlsT (VSVS12_02364).
(6) Enzyme N6-(dihydrolipoyl)lysine <=> Enzyme N6-(lipoyl)lysine. Enzyme N6-(dihydrolipoyl)lysine + NAD+ <=> Enzyme N6-(lipoyl)lysine + NADH + H+ (R07618, EC 1.8.1.4). Catalysed by dihydrolipoyl dehydrogenase: pdhD (VSVS12_00430), VSVS12_00669.
(7) Succinyl-CoA <=> Succinate. ATP + Succinate + CoA <=> ADP + Orthophosphate + Succinyl-CoA (R00405, EC 6.2.1.5). Catalysed by succinyl-CoA synthetase alpha subunit: sucD (VSVS12_02362); succinyl-CoA synthetase beta subunit: sucC (VSVS12_02363).
(8) Succinate <=> Fumarate. Quinone + Succinate <=> Hydroquinone + Fumarate (R02164, EC 1.3.5.1). Catalysed by succinate dehydrogenase flavoprotein subunit: sdhA (VSVS12_02367); succinate dehydrogenase iron-sulfur subunit: sdhB (VSVS12_02366); succinate dehydrogenase cytochrome b subunit: VSVS12_02369; succinate dehydrogenase membrane anchor subunit: VSVS12_02368; succinate dehydrogenase flavoprotein subunit: frdA (VSVS12_00415); succinate dehydrogenase iron-sulfur subunit: frdB (VSVS12_00414); succinate dehydrogenase subunit C: VSVS12_00413; succinate dehydrogenase subunit D: VSVS12_00412.
(9) Fumarate <=> (S)-Malate. (S)-Malate <=> Fumarate + H2O (R01082, EC 4.2.1.2). Catalysed by fumarate hydratase, class I: fumA (VSVS12_01896).
(10) (S)-Malate <=> Oxaloacetate. (S)-Malate + NAD+ <=> Oxaloacetate + NADH + H+ (R00342, EC 1.1.1.37). Catalysed by malate dehydrogenase: VSVS12_00630.

Pyruvate oxidation, pyruvate => acetyl-CoA (module M00307, complete in this genome)
(1) Pyruvate + Thiamin diphosphate => 2-(alpha-Hydroxyethyl)thiamine diphosphate. Pyruvate + Thiamin diphosphate <=> 2-(alpha-Hydroxyethyl)thiamine diphosphate + CO2 (R00014, EC 1.2.4.1). Catalysed by pyruvate dehydrogenase E1 component: aceE (VSVS12_00667).
(2) 2-(alpha-Hydroxyethyl)thiamine diphosphate + Enzyme N6-(lipoyl)lysine <=> [Dihydrolipoyllysine-residue acetyltransferase] S-acetyldihydrolipoyllysine + Thiamin diphosphate (R03270, EC 1.2.4.1). Catalysed by pyruvate dehydrogenase E1 component: aceE.
(3) [Dihydrolipoyllysine-residue acetyltransferase] S-acetyldihydrolipoyllysine <=> Acetyl-CoA + Enzyme N6-(dihydrolipoyl)lysine. Acetyl-CoA + Enzyme N6-(dihydrolipoyl)lysine <=> CoA + [Dihydrolipoyllysine-residue acetyltransferase] S-acetyldihydrolipoyllysine (R02569, EC 2.3.1.12). Catalysed by pyruvate dehydrogenase E2 component (dihydrolipoyllysine-residue acetyltransferase): dlaT (VSVS12_00668).
  Alternative to steps 1-3: Pyruvate => Acetyl-CoA. Pyruvate + CoA + NAD+ <=> Acetyl-CoA + CO2 + NADH + H+ (R00209, EC 1.2.1.104). Catalysed by pyruvate dehydrogenase E1 component: aceE; dihydrolipoyl dehydrogenase: pdhD, VSVS12_00669; pyruvate dehydrogenase E2 component (dihydrolipoyllysine-residue acetyltransferase): dlaT.
(4) Enzyme N6-(dihydrolipoyl)lysine <=> Enzyme N6-(lipoyl)lysine. Reaction R07618 (pdhD, VSVS12_00669), as in step 6 of module M00009.

Further reactions
  Oxaloacetate => Phosphoenolpyruvate. ATP + Oxaloacetate <=> ADP + Phosphoenolpyruvate + CO2 (R00341, EC 4.1.1.49). Catalysed by phosphoenolpyruvate carboxykinase (ATP): pckA (VSVS12_00285).

Compounds on the reference map, across all species
Pyruvate; Acetyl-CoA; 2-Oxoglutarate; Oxaloacetate; Succinate; Thiamin diphosphate; Phosphoenolpyruvate; Succinyl-CoA; Fumarate; (S)-Malate; Citrate; Isocitrate; cis-Aconitate; 2-(alpha-Hydroxyethyl)thiamine diphosphate; Oxalosuccinate; 3-Carboxy-1-hydroxypropyl-ThPP; Enzyme N6-(lipoyl)lysine; Enzyme N6-(dihydrolipoyl)lysine; [Dihydrolipoyllysine-residue succinyltransferase] S-succinyldihydrolipoyllysine; [Dihydrolipoyllysine-residue acetyltransferase] S-acetyldihydrolipoyllysine

Modules complete in this genome
  Citrate cycle, first carbon oxidation, oxaloacetate => 2-oxoglutarate (M00010)
  Citrate cycle, second carbon oxidation, 2-oxoglutarate => oxaloacetate (M00011)
  Gluconeogenesis, oxaloacetate => fructose-6P (M00003)
  Citrate cycle (TCA cycle, Krebs cycle) (M00009)
  Pyruvate oxidation, pyruvate => acetyl-CoA (M00307)
  Methylcitrate cycle (M00982)

Related pathways
  Glycolysis / Gluconeogenesis; Ascorbate and aldarate metabolism; Fatty acid biosynthesis; Fatty acid degradation; Oxidative phosphorylation; Arginine biosynthesis; Alanine, aspartate and glutamate metabolism; Valine, leucine and isoleucine degradation; Tyrosine metabolism; D-Amino acid metabolism; Glyoxylate and dicarboxylate metabolism
